Benzoate degradation - Lactobacillus helveticus CNRZ32
KEGG pathway lhv00362
Organism: Lactobacillus helveticus CNRZ32 (Prokaryotes > Bacteria > Bacilli > Lactobacillus)
The steps and any description are KEGG's general ones. This genome's genes are matched to them by orthology.
Class: Metabolism > Xenobiotics biodegradation and metabolism

## Reactions
2-Hydroxymuconate <=> gamma-Oxalocrotonate (R03966, EC 5.3.2.6). Catalysed by 4-oxalocrotonate tautomerase: lhe_1348.
2-Carboxy-2,5-dihydro-5-oxofuran-2-acetate <=> 2-Oxo-2,3-dihydrofuran-5-acetate. 2-Carboxy-2,5-dihydro-5-oxofuran-2-acetate <=> 2-Oxo-2,3-dihydrofuran-5-acetate + CO2 (R03470, EC 4.1.1.44). Catalysed by 4-carboxymuconolactone decarboxylase: lhe_0504.
Acetoacetyl-CoA => Acetyl-CoA. 2 Acetyl-CoA <=> CoA + Acetoacetyl-CoA (R00238, EC 2.3.1.9). Catalysed by acetyl-CoA C-acetyltransferase: lhe_0590.
